Pathway: Glutathione metabolism - Gleimia hominis
KEGG pathway ghm00480
Organism: Gleimia hominis (Prokaryotes > Bacteria > Actinomycetota > Gleimia)
Derived from the reference map by orthology, which does not show that the pathway is active here.
Class: Metabolism > Metabolism of other amino acids

## Reactions
  L-Glutamate => gamma-L-Glutamyl-L-cysteine. ATP + L-Glutamate + L-Cysteine <=> ADP + Orthophosphate + gamma-L-Glutamyl-L-cysteine (R00894, EC 6.3.2.2). Catalysed by glutamate---cysteine ligase / carboxylate-amine ligase: CJ187_005980.
  Cys-Gly => Glycine + L-Cysteine. Cys-Gly + H2O <=> L-Cysteine + Glycine (R00899, EC 3.4.11.1, 3.4.11.2). Catalysed by leucyl aminopeptidase: CJ187_002700; aminopeptidase N: pepN (CJ187_002085), pepN (CJ187_003035).
  R-S-Cysteinylglycine => S-Substituted L-cysteine + Glycine. R-S-Cysteinylglycine + H2O <=> S-Substituted L-cysteine + Glycine (R04951, EC 3.4.11.1, 3.4.11.2). Catalysed by leucyl aminopeptidase: CJ187_002700; aminopeptidase N: pepN.
  NADP+ => NADPH. Isocitrate + NADP+ <=> 2-Oxoglutarate + CO2 + NADPH + H+ (R00267, EC 1.1.1.42). Catalysed by isocitrate dehydrogenase: CJ187_005315.
  NADP+ => NADPH. 6-Phospho-D-gluconate + NADP+ <=> D-Ribulose 5-phosphate + CO2 + NADPH + H+ (R01528, EC 1.1.1.44). Catalysed by 6-phosphogluconate dehydrogenase: gndA (CJ187_007615).
  NADP+ => NADPH. beta-D-Glucose 6-phosphate + NADP+ <=> D-Glucono-1,5-lactone 6-phosphate + NADPH + H+ (R02736, EC 1.1.1.363, 1.1.1.49). Catalysed by glucose-6-phosphate 1-dehydrogenase: zwf (CJ187_002975).
